Dimethylallyl diphosphate biosynthesis in Polaromonas vacuolata

Class: Isoprenoid biosynthesis. Proteins placed by automatic annotation (unreviewed entries).

Sub-pathway: dimethylallyl diphosphate from (2E)-4-hydroxy-3-methylbutenyl diphosphate
Step 1 of 1: 4-hydroxy-3-methylbut-2-enyl diphosphate reductase (EC 1.17.7.4). Genes: ispH (HC248_02750, A0A6H2HC20)
  isopentenyl diphosphate + 2 oxidized [2Fe-2S]-[ferredoxin] + H2O = (2E)-4-hydroxy-3-methylbut-2-enyl diphosphate + 2 reduced [2Fe-2S]-[ferredoxin] + 2 H(+) [RHEA:24488]
  dimethylallyl diphosphate + 2 oxidized [2Fe-2S]-[ferredoxin] + H2O = (2E)-4-hydroxy-3-methylbut-2-enyl diphosphate + 2 reduced [2Fe-2S]-[ferredoxin] + 2 H(+) [RHEA:24825]
